# Enterococcus faecium WEFA23

Carbohydrate-active enzymes of this genome, by CAZy family (locus or protein name [GenBank protein]).
Taxonomy ID: 1352
Lineage: cellular organisms; Bacteria; Bacillati; Bacillota; Bacilli; Lactobacillales; Enterococcaceae; Enterococcus
Glycoside Hydrolases (GH) in 42 proteins; GlycosylTransferases (GT) in 25 proteins; Polysaccharide Lyases (PL) in 1 proteins; Carbohydrate Esterases (CE) in 4 proteins; Carbohydrate-Binding Modules (CBM) in 7 proteins

GH1
  CDW54_03275 [AUJ66617.1]
  CDW54_08795 [AUJ67575.1]
  CDW54_01140 [AUJ66244.1]
  CDW54_08595 (LacG) [AUJ67541.1]
  CDW54_08850 [AUJ67584.1]
  CDW54_09970 [AUJ67782.1]
  CDW54_02805 [AUJ66534.1]
  CDW54_07360 [AUJ67323.1]
  CDW54_07345 [AUJ67320.1]
  CDW54_07095 [AUJ67280.1]
GH4
  CDW54_01255 [AUJ66266.1]
  CDW54_09965 [AUJ67781.1]
GH13
  CDW54_07340 [AUJ67319.1]
  CDW54_05345 [AUJ66970.1]
  CDW54_12195 [AUJ68177.1]
  CDW54_07790 (TreC) [AUJ67401.1]
GH23
  CDW54_01030 [AUJ66222.1]
GH28
  CDW54_04325 [AUJ66807.1]
  CDW54_04290 [AUJ66802.1]
GH32
  CDW54_02725 [AUJ66521.1]
GH36
  CDW54_11300 [AUJ68015.1]
GH38
  CDW54_04420 [AUJ66826.1]
GH43
  CDW54_03575 [AUJ66673.1]
GH43+CBM91
  CDW54_04305 [AUJ66804.1]
GH51
  CDW54_03605 [AUJ66679.1]
  CDW54_03580 [AUJ66674.1]
GH65
  CDW54_02850 [AUJ66542.1]
  CDW54_05310 [AUJ66963.1]
  CDW54_07570 [AUJ67362.1]
GH73
  CDW54_00490 [AUJ66121.1]
  CDW54_07740 [AUJ67392.1]
GH73+CBM50
  CDW54_12655 [AUJ68260.1]
GH73+CBM50+CBM50+CBM50+CBM50+CBM50+CBM50
  CDW54_04585 [AUJ66853.1]
GH78
  CDW54_12310 [AUJ68197.1]
GH85
  CDW54_06655 (fragment) [AUJ67198.1]
GH92
  CDW54_04435 [AUJ66829.1]
GH105
  CDW54_04330 [AUJ66808.1]
  CDW54_06715 [AUJ67210.1]
GH125
  CDW54_04425 [AUJ66827.1]
GH170
  CDW54_08955 [AUJ67604.1]
  CDW54_12725 [AUJ68273.1]
GT1
  CDW54_01225 [AUJ66261.1]
GT2
  CDW54_01785 [AUJ66349.1]
  CDW54_01820 [AUJ66356.1]
  CDW54_08300 [AUJ67488.1]
  CDW54_06825 [AUJ67230.1]
  CDW54_01890 [AUJ66370.1]
  CDW54_01880 [AUJ66368.1]
  CDW54_07470 [AUJ67343.1]
  CDW54_01800 [AUJ66352.1]
GT2+GT2
  CDW54_01830 [AUJ66358.1]
GT4
  CDW54_01600 [AUJ66315.1]
  CDW54_10090 [AUJ67805.1]
  CDW54_01595 [AUJ66314.1]
GT8
  CDW54_11810 [AUJ68105.1]
  CDW54_11815 [AUJ68106.1]
GT26
  CDW54_10085 [AUJ67804.1]
GT28
  CDW54_02055 (MurG) [AUJ66399.1]
GT51
  CDW54_12605 [AUJ68251.1]
  CDW54_04405 [AUJ66823.1]
  CDW54_09910 [AUJ67771.1]
GT119
  CDW54_00270 [AUJ66081.1]
  CDW54_11950 [AUJ68132.1]
  CDW54_08335 [AUJ67495.1]
GT128
  CDW54_10095 [AUJ67806.1]
GTnc
  CDW54_01885 [AUJ66369.1]
PL9
  CDW54_08220 [AUJ67476.1]
CE4
  CDW54_09575 [AUJ67711.1]
CE8
  CDW54_04315 (fragment) [AUJ66806.1]
CE9
  CDW54_00555 (NagA) [AUJ66134.1]
CE12
  CDW54_04385 [AUJ66819.1]
CBM34+GH13
  CDW54_12045 [AUJ68148.1]
CBM50
  CDW54_08050 [AUJ67446.1]
  CDW54_00600 [AUJ66140.1]
  CDW54_00135 [AUJ66060.1]